Cellular respiration > glycolysis > cytosolic glycolysis > glyceraldehyde 3-phosphate dehydrogenase activities > NADP-dependent glyceraldehyde 3-phosphate dehydrogenase
Zoysia japonica ssp. nagirizaki, MapMan bin assignment (PLAZA 5.0)

Identifier: 2.1.1.4.2
Parent bin: Cellular respiration > glycolysis > cytosolic glycolysis > glyceraldehyde 3-phosphate dehydrogenase activities

Genes assigned to this bin (2):
- Zjn_sc00015.1.g02110.1.sm.mkhc
- Zjn_sc00132.1.g00650.1.sm.mkhc
